EMBL GEMs Paenibacillus catalpae CGMCC 1 10784: Fatty Acid Metabolism
Organism: Paenibacillus catalpae CGMCC 1 10784
7 reactions.
The model file names no subsystems; reactions are grouped by the subsystem or pathway that their identifiers have in BiGG, VMH, KEGG or MetaCyc, so a group may be only a fragment of its pathway.

reaction | equation | compartment | EC | gene rule | PMID
FAO1: Fatty acid oxidation (tetradecanoate) | ATP + 7 CoA + 6 FAD + 6 H2O + 6 NAD+ + Tetradecanoate (n-C14:0) -> 7 Acetyl-CoA + AMP + 6 FADH2 + 6 H+ + 6 NADH + Diphosphate | cytosol | - | - | -
FAS80_L: Fatty acid synthase  n C80   lumped reaction | Acetyl-CoA + 8 H+ + 3 Malonyl-CoA + 6 NADPH -> 3 CO2 + 4 CoA + 2 H2O + 6 NADP+ + Octanoate (n-C8:0) | cytosol | 2.3.1.85 | - | -
FAO10 | ATP + 9 CoA + 7 FAD + 8 H2O + 8 NAD+ + Octadecenoate (n-C18:1) -> 9 Acetyl-CoA + AMP + 7 FADH2 + 8 H+ + 8 NADH + Diphosphate | cytosol | - | - | -
PLIPA1E160 | H2O + Phosphatidylethanolamine (dihexadecanoyl, n-C16:0) -> 2-Acyl-sn-glycero-3-phosphoethanolamine (n-C16:0) + H+ + Hexadecanoate (n-C16:0) | cytosol | 3.1.1.32 | - | -
FAO2: Fatty acid oxidation (n-C16:0) | ATP + 8 CoA + 7 FAD + 7 H2O + Hexadecanoate (n-C16:0) + 7 NAD+ -> 8 Acetyl-CoA + AMP + 7 FADH2 + 7 H+ + 7 NADH + Diphosphate | cytosol | - | - | -
PLIPA1E180 | H2O + Phosphatidylethanolamine (dioctadecanoyl, n-C18:0) -> 2-Acyl-sn-glycero-3-phosphoethanolamine (n-C18:0) + H+ + Octadecanoate (n-C18:0) | cytosol | 3.1.1.32 | - | -
FAS200 | 3 H+ + Malonyl-CoA + 2 NADPH + Octadecanoate (n-C18:0) -> CO2 + CoA + H2O + 2 NADP+ + Arachidic acid | cytosol | - | - | -